Menaquinone biosynthesis in Deinococcus peraridilitoris DSM 19664

Class: Quinol/quinone metabolism. Proteins placed by automatic annotation (unreviewed entries).

Sub-pathway: menaquinol from 1,4-dihydroxy-2-naphthoate
Step 2 of 2: demethylmenaquinone methyltransferase (EC 2.1.1.163). Genes: menG (Deipe_2412, L0A3W4)
  a 2-demethylmenaquinol + S-adenosyl-L-methionine = a menaquinol + S-adenosyl-L-homocysteine + H(+) [RHEA:42640]

Not placed at a step:
Member: futalosine hydrolase (EC 3.2.2.26). Genes: mqnB (Deipe_0942, L0A0H1)
  futalosine + H2O = dehypoxanthine futalosine + hypoxanthine [RHEA:25904]
Member: aminodeoxyfutalosine synthase (EC 2.5.1.120). Genes: mqnE (Deipe_2671, L0A2T3)
  3-[(1-carboxyvinyl)-oxy]benzoate + S-adenosyl-L-methionine + H2O = 6-amino-6-deoxyfutalosine + hydrogencarbonate + L-methionine + H(+) [RHEA:33075]
Member: cyclic dehypoxanthinyl futalosine synthase (EC 1.21.98.1). Genes: mqnC (Deipe_3284, L0A6S0)
  dehypoxanthine futalosine + S-adenosyl-L-methionine = cyclic dehypoxanthinylfutalosinate + 5'-deoxyadenosine + L-methionine + H(+) [RHEA:33083]
Member: 5,8-dihydroxy-2-naphthoate synthase (EC 4.1.99.29). Genes: mqnD (Deipe_2939, L0A5U8)
  cyclic dehypoxanthinylfutalosinate = 1,4-dihydroxy-6-naphthoate + dihydroxyacetone [RHEA:33087]
Member: chorismate dehydratase (EC 4.2.1.151). Genes: mqnA (Deipe_2670, L0A570)
  chorismate = 3-[(1-carboxyvinyl)-oxy]benzoate + H2O [RHEA:40051]
Other members. Genes: Deipe_3635 (L0A5B4)
